A KEGG organism pathway
Organism: Mycobacterium malmoense (Prokaryotes > Bacteria > Actinomycetota > Mycobacterium)
The steps and any description are KEGG's general ones. This genome's genes are matched to them by orthology.

[Reaction sequence 1]
Step 1: L-Aspartate => 4-Phospho-L-aspartate. ATP + L-Aspartate <=> ADP + 4-Phospho-L-aspartate (R00480, EC 2.7.2.4). Catalysed by aspartate kinase: K3U93_23465.
Step 2: 4-Phospho-L-aspartate => L-Aspartate 4-semialdehyde. L-Aspartate 4-semialdehyde + Orthophosphate + NADP+ <=> 4-Phospho-L-aspartate + NADPH + H+ (R02291, EC 1.2.1.11). Catalysed by aspartate-semialdehyde dehydrogenase: K3U93_23460.
Step 3: L-Aspartate 4-semialdehyde => (2S,4S)-4-Hydroxy-2,3,4,5-tetrahydrodipicolinate. L-Aspartate 4-semialdehyde + Pyruvate <=> (2S,4S)-4-Hydroxy-2,3,4,5-tetrahydrodipicolinate + H2O (R10147, EC 4.3.3.7). Catalysed by 4-hydroxy-tetrahydrodipicolinate synthase: K3U93_17185, dapA (K3U93_08700), K3U93_09675.
Step 4: (2S,4S)-4-Hydroxy-2,3,4,5-tetrahydrodipicolinate => 2,3,4,5-Tetrahydrodipicolinate. 2,3,4,5-Tetrahydrodipicolinate + NAD+ + H2O <=> (2S,4S)-4-Hydroxy-2,3,4,5-tetrahydrodipicolinate + NADH + H+ (R04198, EC 1.17.1.8). Catalysed by 4-hydroxy-tetrahydrodipicolinate reductase: K3U93_08575, dapB (K3U93_08600). Alternatively: 2,3,4,5-Tetrahydrodipicolinate + NADP+ + H2O <=> (2S,4S)-4-Hydroxy-2,3,4,5-tetrahydrodipicolinate + NADPH + H+ (R04199, EC 1.17.1.8). Catalysed by 4-hydroxy-tetrahydrodipicolinate reductase: K3U93_08575, dapB.
Step 5: 2,3,4,5-Tetrahydrodipicolinate => N-Succinyl-2-L-amino-6-oxoheptanedioate. Succinyl-CoA + 2,3,4,5-Tetrahydrodipicolinate + H2O <=> CoA + N-Succinyl-2-L-amino-6-oxoheptanedioate (R04365, EC 2.3.1.117). Catalysed by 2,3,4,5-tetrahydropyridine-2,6-dicarboxylate N-succinyltransferase: dapD (K3U93_18205).
Step 6: N-Succinyl-2-L-amino-6-oxoheptanedioate <=> N-Succinyl-LL-2,6-diaminoheptanedioate. N-Succinyl-LL-2,6-diaminoheptanedioate + 2-Oxoglutarate <=> N-Succinyl-2-L-amino-6-oxoheptanedioate + L-Glutamate (R04475, EC 2.6.1.17). Catalysed by acetylornithine/N-succinyldiaminopimelate aminotransferase: K3U93_11380; N-succinyldiaminopimelate aminotransferase: K3U93_03820.
Step 7: N-Succinyl-LL-2,6-diaminoheptanedioate => LL-2,6-Diaminoheptanedioate. N-Succinyl-LL-2,6-diaminoheptanedioate + H2O <=> Succinate + LL-2,6-Diaminoheptanedioate (R02734, EC 3.5.1.18). Catalysed by succinyl-diaminopimelate desuccinylase: dapE (K3U93_18200).
Step 8: LL-2,6-Diaminoheptanedioate <=> meso-2,6-Diaminoheptanedioate (R02735, EC 5.1.1.7). Catalysed by diaminopimelate epimerase: dapF (K3U93_08835).
Step 9: meso-2,6-Diaminoheptanedioate => L-Lysine. meso-2,6-Diaminoheptanedioate <=> L-Lysine + CO2 (R00451, EC 4.1.1.20). Catalysed by diaminopimelate decarboxylase: lysA (K3U93_17585), lysA (K3U93_19370).

[Further reactions]
- meso-2,6-Diaminoheptanedioate => UDP-N-acetylmuramoyl-L-alanyl-gamma-D-glutamyl-meso-2,6-diaminopimelate. ATP + UDP-N-acetylmuramoyl-L-alanyl-D-glutamate + meso-2,6-Diaminoheptanedioate <=> ADP + Orthophosphate + UDP-N-acetylmuramoyl-L-alanyl-gamma-D-glutamyl-meso-2,6-diaminopimelate (R02788, EC 6.3.2.13). Catalysed by UDP-N-acetylmuramoyl-L-alanyl-D-glutamate--2,6-diaminopimelate ligase: K3U93_14280.
- UDP-N-acetylmuramoyl-L-alanyl-gamma-D-glutamyl-meso-2,6-diaminopimelate => UDP-N-acetylmuramoyl-L-alanyl-D-glutamyl-6-carboxy-L-lysyl-D-alanyl-D-alanine. ATP + UDP-N-acetylmuramoyl-L-alanyl-gamma-D-glutamyl-meso-2,6-diaminopimelate + D-Alanyl-D-alanine <=> ADP + Orthophosphate + UDP-N-acetylmuramoyl-L-alanyl-D-glutamyl-6-carboxy-L-lysyl-D-alanyl-D-alanine (R04617, EC 6.3.2.10). Catalysed by UDP-N-acetylmuramoyl-tripeptide--D-alanyl-D-alanine ligase: murF (K3U93_14275).
- L-Homoserine <=> L-Aspartate 4-semialdehyde. L-Homoserine + NAD+ <=> L-Aspartate 4-semialdehyde + NADH + H+ (R01773, EC 1.1.1.3). Catalysed by homoserine dehydrogenase: K3U93_17580.
- L-Homoserine <=> L-Aspartate 4-semialdehyde. L-Homoserine + NADP+ <=> L-Aspartate 4-semialdehyde + NADPH + H+ (R01775, EC 1.1.1.3). Catalysed by homoserine dehydrogenase: K3U93_17580.

Name of this pathway: Lysine biosynthesis - Mycobacterium malmoense
KEGG pathway mmam00300
Class: Metabolism > Amino acid metabolism

[Modules complete in this genome]
- Lysine biosynthesis, succinyl-DAP pathway, aspartate => lysine (M00016)
